CTP biosynthesis via de novo pathway in Phytopseudomonas straminea

Class: Pyrimidine metabolism. Proteins placed by automatic annotation (unreviewed entries).

Sub-pathway: UDP from UMP (UMPK route)
Step 1 of 1: UMP kinase (EC 2.7.4.22). Genes: pyrH (SAMN05216372_104217, A0A1I1VBG9)
  UMP + ATP = UDP + ADP [RHEA:24400]

Sub-pathway: CTP from UDP
Step 2 of 2: CTP synthase (glutamine hydrolyzing) (EC 6.3.4.2). Genes: pyrG (SAMN05216372_104201, A0A1I1VB41)
  UTP + L-glutamine + ATP + H2O = CTP + L-glutamate + ADP + phosphate + 2 H(+) [RHEA:26426]
  UTP + NH4(+) + ATP = CTP + ADP + phosphate + 2 H(+) [RHEA:16597]
  L-glutamine + H2O = L-glutamate + NH4(+) [RHEA:15889]
